External stimuli response > pathogen > pattern-triggered immunity (PTI) network > bacterial elicitor response > protein kinase (PCRK)
Solanum lycopersicum, MapMan bin assignment (PLAZA 5.0)

Identifier: 26.9.1.1.3
Parent bin: External stimuli response > pathogen > pattern-triggered immunity (PTI) network > bacterial elicitor response

Genes assigned to this bin (3):
- LOC101267733 (receptor-like cytoplasmic kinase PCRK1-like)
- LOC101254208 (serine/threonine-protein kinase PCRK1)
- Solyc09g075720.4
